Glycolysis / Gluconeogenesis in Leuconostoc sp. (strain C2)
Subsystem of Path2Models BMID000000141130, a genome-scale metabolic model of Leuconostoc sp. (strain C2). It holds 38 reactions and 48 genes.
The model assigns no subsystems; reactions are grouped by the KEGG pathway of their KEGG reaction, so a group may be only a fragment of its pathway. Arrows are two-way because the pipeline did not curate directions.

reaction | equation | compartment | EC | gene rule | PMID
D-fructose-1,6-bisphosphate D-glyceraldehyde-3-phosphate-lyase (glycerone-phosphate-forming) | D-fructofuranose 1,6-bisphosphate(4-) ⇌ D-glyceraldehyde 3-phosphate + glycerone phosphate | intracellular | 4.1.2.13 | LGMK_09110 or MetaCyc_GHM6_1884_MONOMER | -
D-glyceraldehyde-3-phosphate:NAD+ oxidoreductase (phosphorylating) | H(+) + NADH(2-) + 3-phosphonato-D-glyceroyl phosphate(4-) ⇌ D-glyceraldehyde 3-phosphate + NAD(+) + phosphate | intracellular | 1.2.1.12, 1.2.1.13, 1.2.1.59 | LGMK_07185 or MetaCyc_GHM6_1484_MONOMER | -
D-glyceraldehyde-3-phosphate aldose-ketose-isomerase | glycerone phosphate ⇌ D-glyceraldehyde 3-phosphate | intracellular | 5.3.1.1 | LGMK_05360 or MetaCyc_GHM6_1082_MONOMER | -
D-glyceraldehyde-3-phosphate:NADP+ oxidoreductase (phosphorylating) | H(+) + 3-phosphonato-D-glyceroyl phosphate(4-) + NADPH ⇌ NADP(+) + D-glyceraldehyde 3-phosphate + phosphate | intracellular | 1.2.1.13, 1.2.1.59 | LGMK_07185 or MetaCyc_GHM6_1484_MONOMER | -
D-glyceraldehyde 3-phosphate:NADP+ oxidoreductase | H2O + NADP(+) + D-glyceraldehyde 3-phosphate ⇌ 2 H(+) + 3-phospho-D-glycerate + NADPH | intracellular | 1.2.1.9 | MetaCyc_GHM6_1484_MONOMER | -
2-Phospho-D-glycerate 2,3-phosphomutase | 3-phospho-D-glycerate ⇌ 2-phospho-D-glycerate | intracellular | 5.4.2.1, 5.4.2.4 | LGMK_00385 or LGMK_01225 or LGMK_05380 or LGMK_05415 or LGMK_07270 or MetaCyc_GHM6_79_MONOMER or MetaCyc_GHM6_248_MONOMER or MetaCyc_GHM6_1087_MONOMER or MetaCyc_GHM6_1096_MONOMER or MetaCyc_GHM6_1501_MONOMER | -
2-phospho-D-glycerate hydro-lyase (phosphoenolpyruvate-forming) | H2O + phosphoenolpyruvate ⇌ 2-phospho-D-glycerate | intracellular | 4.2.1.11 | LGMK_05330 or MetaCyc_GHM6_1076_MONOMER | -
ATP:3-phospho-D-glycerate 1-phosphotransferase | 3-phosphonato-D-glyceroyl phosphate(4-) + ADP ⇌ 3-phospho-D-glycerate + ATP | intracellular | 2.7.2.3 | LGMK_05705 or MetaCyc_GHM6_1172_MONOMER or MetaCyc_GHM6_1173_MONOMER | -
Ethanol:NADP+ oxidoreductase | H(+) + NADPH + acetaldehyde ⇌ ethanol + NADP(+) | intracellular | 1.1.1.1, 1.1.1.184, 1.1.1.191, 1.1.1.2, 1.1.1.21, 1.1.1.215, 1.1.1.263, 1.1.1.265, 1.1.1.283, 1.1.1.71, 1.1.1.72, 1.1.1.79, 1.1.1.91 | LGMK_08030 or LGMK_08285 | -
ethanol:NAD+ oxidoreductase | H(+) + NADH(2-) + acetaldehyde ⇌ ethanol + NAD(+) | intracellular | 1.1.1.1, 1.1.1.6, 1.1.1.71, 1.1.1.78 | LGMK_08030 or LGMK_08285 | -
ethanol:cytochrome c oxidoreductase | 2 H(+) + 2 ferrocytochrome c + acetaldehyde ⇌ 2 ferricytochrome c + ethanol | intracellular | 1.1.2.8 | LGMK_08030 or LGMK_08285 | -
ethanol:cytochrome c oxidoreductase | 2 H(+) + 2 a reduced cytochrome cL + acetaldehyde ⇌ ethanol + 2 Cytochrome cL | intracellular | 1.1.2.7 | LGMK_08030 or LGMK_08285 | -
(S)-Lactate:NAD+ oxidoreductase | H(+) + NADH(2-) + pyruvate ⇌ (S)-lactate + NAD(+) | intracellular | 1.1.1.27 | LGMK_06000 or MetaCyc_GHM6_1233_MONOMER | -
enzyme N6-(dihydrolipoyl)lysine:NAD+ oxidoreductase | H(+) + NADH(2-) + Enzyme N6-(lipoyl)lysine ⇌ dihydrolipoylprotein + NAD(+) | intracellular | 1.8.1.4 | LGMK_00040 or LGMK_00025 or LGMK_00030 or LGMK_00035 | -
acetyl-CoA:enzyme N6-(dihydrolipoyl)lysine S-acetyltransferase | dihydrolipoylprotein + acetyl-CoA(4-) ⇌ CoA + [Dihydrolipoyllysine-residue acetyltransferase] S-acetyldihydrolipoyllysine | intracellular | 2.3.1.12 | LGMK_00035 or LGMK_00025 or LGMK_00030 or LGMK_00040 | -
R03270 | H(+) + [Dihydrolipoyllysine-residue acetyltransferase] S-acetyldihydrolipoyllysine + Thiamine diphosphate ⇌ 2-Hydroxyethyl-ThPP + Enzyme N6-(lipoyl)lysine | intracellular | 1.2.4.1 | LGMK_00025 or LGMK_00030 or LGMK_00035 or LGMK_00040 | -
pyruvate:thiamin diphosphate acetaldehydetransferase (decarboxylating) | H(+) + H(+) + pyruvate + Thiamine diphosphate ⇌ CO(2) + 2-Hydroxyethyl-ThPP | intracellular | 1.2.4.1, 2.2.1.6, 4.1.1.1 | LGMK_00025 or LGMK_00030 or LGMK_04315 or LGMK_00035 or LGMK_00040 | -
pyruvate:ferredoxin 2-oxidoreductase (CoA-acetylating) | H(+) + CO(2) + reduced ferredoxin + acetyl-CoA(4-) ⇌ CoA + oxidized ferredoxin + pyruvate | intracellular | 1.2.7.-, 1.2.7.1 | LGMK_00025 or LGMK_00030 or LGMK_00035 or LGMK_00040 | -
ATP:pyruvate 2-O-phosphotransferase | pyruvate + ATP ⇌ H(+) + ADP + phosphoenolpyruvate | intracellular | 2.7.1.40 | LGMK_02560 or LGMK_04070 or MetaCyc_GHM6_511_MONOMER | -
ATP:oxaloacetate carboxy-lyase (transphosphorylating;phosphoenolpyruvate-forming) | CO(2) + ADP + phosphoenolpyruvate ⇌ ATP + oxaloacetate | intracellular | 4.1.1.49 | LGMK_04475 | -
GTP:oxaloacetate carboxy-lyase (adding GTP;phosphoenolpyruvate-forming) | H(+) + oxaloacetate + GTP ⇌ CO(2) + GDP(2-) + phosphoenolpyruvate | intracellular | 4.1.1.32 | LGMK_04475 | -
ITP:oxaloacetate carboxy-lyase (adding ITP; phosphoenolpyruvate-forming) | H(+) + CO(2) + phosphoenolpyruvate + IDP ⇌ ITP(3-) + oxaloacetate | intracellular | 4.1.1.32, 4.1.1.49 | LGMK_04475 | -
Arbutin 6-phosphate glucohydrolase | H2O + arbutin 6-phosphate ⇌ hydroquinone + beta-D-glucose 6-phosphate(2-) | intracellular | 3.2.1.86 | LGMK_04005 or LGMK_08585 or MetaCyc_GHM6_803_MONOMER or MetaCyc_GHM6_1779_MONOMER | -
D-glucose-6-phosphate aldose-ketose-isomerase | beta-D-fructofuranose 6-phosphate(2-) ⇌ beta-D-glucose 6-phosphate(2-) | intracellular | 5.3.1.9 | LGMK_07440 or MetaCyc_GHM6_1535_MONOMER | -
ATP:beta-D-glucose 6-phosphotransferase | H(+) + beta-D-glucose 6-phosphate(2-) + ADP ⇌ beta-D-glucose + ATP | intracellular | 2.7.1.1, 2.7.1.2 | LGMK_03205 or MetaCyc_GHM6_643_MONOMER | -
D-glucose 1-epimerase | beta-D-glucose ⇌ alpha-D-glucose | intracellular | 5.1.3.3 | LGMK_01955 or LGMK_09080 | -
ATP:alpha-D-glucose 6-phosphotransferase | H(+) + alpha-D-glucose 6-phosphate(2-) + ADP ⇌ ATP + alpha-D-glucose | intracellular | 2.7.1.1, 2.7.1.2 | LGMK_03205 | -
alpha-D-Glucose 6-phosphate phosphohydrolase | H2O + alpha-D-glucose 6-phosphate(2-) ⇌ phosphate + alpha-D-glucose | intracellular | 3.1.3.9 | LGMK_03205 | -
Polyphosphate:D-glucose 6-phosphotransferase | an oligophosphate + alpha-D-glucose ⇌ an oligophosphate + alpha-D-glucose 6-phosphate(2-) | intracellular | 2.7.1.63 | LGMK_03205 | -
Polyphosphate:D-glucose 6-phosphotransferase | beta-D-glucose + an oligophosphate ⇌ an oligophosphate + beta-D-glucose 6-phosphate(2-) | intracellular | 2.7.1.63 | LGMK_03205 | -
alpha-D-Glucose 6-phosphate ketol-isomerase | alpha-D-glucose 6-phosphate(2-) ⇌ beta-D-glucose 6-phosphate(2-) | intracellular | 5.1.3.15, 5.3.1.9 | LGMK_07440 | -
Salicin 6-phosphate glucohydrolase | H2O + salicin-6-phosphate ⇌ salicyl alcohol + beta-D-glucose 6-phosphate(2-) | intracellular | 3.2.1.86 | LGMK_04005 or LGMK_08585 or MetaCyc_GHM6_803_MONOMER or MetaCyc_GHM6_1779_MONOMER | -
ADP:D-glucose 6-phosphotransferase | H(+) + AMP + beta-D-glucose 6-phosphate(2-) ⇌ beta-D-glucose + ADP | intracellular | 2.7.1.147 | LGMK_03205 | -
alpha-D-Glucose 6-phosphate ketol-isomerase | beta-D-fructofuranose 6-phosphate(2-) ⇌ alpha-D-glucose 6-phosphate(2-) | intracellular | 5.3.1.9 | LGMK_07440 or MetaCyc_GHM6_1535_MONOMER | -
alpha-D-Glucose 1-phosphate 1,6-phosphomutase | alpha-D-glucose 6-phosphate(2-) ⇌ alpha-D-glucose 1-phosphate(2-) | intracellular | 5.4.2.10, 5.4.2.2, 5.4.2.5, 5.4.2.6, 5.4.2.8 | LGMK_03760 or MetaCyc_GHM6_754_MONOMER | -
ADP:D-glucose 6-phosphotransferase | H(+) + AMP + alpha-D-glucose 6-phosphate(2-) ⇌ ADP + alpha-D-glucose | intracellular | 2.7.1.147 | LGMK_03205 | -
D-Fructose-1,6-bisphosphate 1-phosphohydrolase | H2O + D-fructofuranose 1,6-bisphosphate(4-) ⇌ beta-D-fructofuranose 6-phosphate(2-) + phosphate | intracellular | 3.1.3.11 | MetaCyc_GHM6_804_MONOMER | -
ATP:D-fructose-6-phosphate 1-phosphotransferase | H(+) + D-fructofuranose 1,6-bisphosphate(4-) + ADP ⇌ ATP + beta-D-fructofuranose 6-phosphate(2-) | intracellular | 2.7.1.11 | MetaCyc_GHM6_727_MONOMER | -